External stimuli response > pathogen > defense mechanisms
Oryza sativa ssp. indica, MapMan bin assignment (PLAZA 5.0)

Identifier: 26.9.3
Parent bin: External stimuli response > pathogen
Child terms with annotated genes: External stimuli response > pathogen > defense mechanisms > systemic acquired resistance (SAR) (29); External stimuli response > pathogen > defense mechanisms > defensin activities (7); External stimuli response > pathogen > defense mechanisms > WRKY33-dependent plant immunity (7); External stimuli response > pathogen > defense mechanisms > pathogen polygalacturonase inhibitor (PGIP) (3)

External stimuli response > pathogen > defense mechanisms > systemic acquired resistance (SAR) (29):
- OsR498G0100119500.01
- OsR498G0100328800.01
- OsR498G0100671100.01
- OsR498G0102177400.01
- OsR498G0203082600.01
- OsR498G0203539800.01
- OsR498G0204123500.01
- OsR498G0305829600.01
- OsR498G0306282100.01
- OsR498G0307145300.01
- OsR498G0307298200.01
- OsR498G0408647100.01
- OsR498G0511090500.01
- OsR498G0612061600.01
- OsR498G0714993500.01
- OsR498G0815887900.01
- OsR498G0917061100.01
- OsR498G0917747400.01
- OsR498G1019092300.01
- OsR498G1120688900.01
- OsR498G1120689300.01
- OsR498G1120694900.01
- OsR498G1120697100.01
- OsR498G1120697900.01
- OsR498G1221807500.01
- OsR498G1221837800.01
- OsR498G1221864900.01
- OsR498G1221865700.01
- OsR498G1221866100.01

External stimuli response > pathogen > defense mechanisms > defensin activities (7):
OsR498G0204862600.01, OsR498G0204863400.01, OsR498G0407680000.01, OsR498G0305170100.01, OsR498G0408918500.01, OsR498G0204365900.01, OsR498G0407681200.01

External stimuli response > pathogen > defense mechanisms > WRKY33-dependent plant immunity (7):
OsR498G0714992800.01 OsR498G0102249300.01 OsR498G0305830700.01 OsR498G0510767800.01 OsR498G0511089600.01 OsR498G0102179900.01 OsR498G0511031400.01

External stimuli response > pathogen > defense mechanisms > pathogen polygalacturonase inhibitor (PGIP) (3):
OsR498G0509566700.01, OsR498G0714599800.01, OsR498G0509566900.01
